Organism: Maudiozyma barnettii. Proteins placed by automatic annotation (unreviewed entries).

Sub-pathway: phosphatidylethanolamine from CDP-diacylglycerol
Step 1 of 2: CDP-diacylglycerol--serine O-phosphatidyltransferase (EC 2.7.8.8). Genes: KABA2_01S03498 (A0A8H2VB24)
  a CDP-1,2-diacyl-sn-glycerol + L-serine = a 1,2-diacyl-sn-glycero-3-phospho-L-serine + CMP + H(+) [RHEA:16913]
Step 2 of 2: phosphatidylserine decarboxylase (EC 4.1.1.65). Genes: PSD2 (KABA2_06S01870, A0A8H2VH27), PSD1 (KABA2_03S07898, A0A8H2ZGP7)
  a 1,2-diacyl-sn-glycero-3-phospho-L-serine + H(+) = a 1,2-diacyl-sn-glycero-3-phosphoethanolamine + CO2 [RHEA:20828]

Not placed at a step:
Other members. Genes: KABA2_11S01716 (A0A8H2ZIB6)

Pathway: phosphatidylethanolamine biosynthesis (phospholipid metabolism) in Maudiozyma barnettii.
